One subsystem of EMBL GEMs Desulfovibrio bastinii DSM 16055, a genome-scale metabolic model of Desulfovibrio bastinii DSM 16055: 30 reactions and 26 genes.
The model file names no subsystems; reactions are grouped by the subsystem or pathway that their identifiers have in BiGG, VMH, KEGG or MetaCyc, so a group may be only a fragment of its pathway.

1. Acetylornithine deacetylase, EC 3.5.1.16
   N2-Acetyl-L-ornithine + H2O => Acetate + Ornithine  (cytosol)

2. Ornithine carbamoyltransferase, EC 2.1.3.3
   Carbamoyl phosphate + Ornithine <=> L-Citrulline + H+ + Phosphate  (cytosol)
   Genes: WP_027178477.1 or WP_027179275.1

3. Argininosuccinate synthase, EC 6.3.4.5
   L-Aspartate + ATP + L-Citrulline => AMP + N(omega)-(L-Arginino)succinate + H+ + Diphosphate  (cytosol)
   Genes: WP_027179274.1

4. Argininosuccinate lyase, EC 4.3.2.1
   N(omega)-(L-Arginino)succinate <=> L-Arginine + Fumarate  (cytosol)
   Genes: WP_027179273.1

5. Ornithine cyclodeaminase, EC 4.3.1.12
   Ornithine => Ammonium + L-Proline  (cytosol)
   Genes: WP_027178855.1 or WP_027179614.1

6. Ornithine transaminase, EC 2.6.1.13
   2-Oxoglutarate + Ornithine => L-Glutamate + L-Glutamate 5-semialdehyde  (cytosol)
   Genes: WP_027179082.1 or WP_027179589.1

7. L-glutamate 5-semialdehyde dehydratase (spontaneous)
   L-Glutamate 5-semialdehyde => 1-Pyrroline-5-carboxylate + H+ + H2O  (cytosol)
   Genes: none (spontaneous)

8. 1-pyrroline-5-carboxylate dehydrogenase, EC 1.5.1.12
   1-Pyrroline-5-carboxylate + 2 H2O + NAD+ => L-Glutamate + H+ + NADH  (cytosol)
   Genes: WP_027179221.1

9. N-acetylglutamate synthase, EC 2.3.1.1
   Acetyl-CoA + L-Glutamate => N-Acetyl-L-glutamate + CoA + H+  (cytosol)
   Genes: WP_027178551.1 or WP_027178996.1

10. Acetylglutamate kinase, EC 2.7.2.8
   N-Acetyl-L-glutamate + ATP => N-Acetyl-L-glutamyl 5-phosphate + ADP  (cytosol)
   Genes: WP_027180205.1

11. N-acetyl-g-glutamyl-phosphate reductase, EC 1.2.1.38
   N-Acetyl-L-glutamate 5-semialdehyde + NADP+ + Phosphate <=> N-Acetyl-L-glutamyl 5-phosphate + H+ + NADPH  (cytosol)
   Genes: WP_027177989.1

12. Acetylornithine transaminase, EC 2.6.1.11
   N2-Acetyl-L-ornithine + 2-Oxoglutarate <=> N-Acetyl-L-glutamate 5-semialdehyde + L-Glutamate  (cytosol)
   Genes: WP_027178028.1

13. Glutamate 5-kinase, EC 2.7.2.11
   ATP + L-Glutamate => ADP + L-Glutamate 5-phosphate  (cytosol)
   Genes: WP_027180199.1

14. Glutamate-5-semialdehyde dehydrogenase, EC 1.2.1.41
   L-Glutamate 5-phosphate + H+ + NADPH => L-Glutamate 5-semialdehyde + NADP+ + Phosphate  (cytosol)
   Genes: WP_027180492.1

15. 2-keto-4-methylthiobutyrate transamination, EC 2.6.1.5, 2.6.1.57
   L-Glutamate + 2-keto-4-methylthiobutyrate => 2-Oxoglutarate + L-Methionine  (cytosol)
   Genes: WP_084407489.1

16. 4-aminobutyrate transaminase, EC 2.6.1.19
   4-Aminobutanoate + 2-Oxoglutarate => L-Glutamate + Succinic semialdehyde  (cytosol)
   Genes: WP_027178028.1 or WP_027180266.1

17. Succinate-semialdehyde dehydrogenase (NAD), EC 1.2.1.24
   H2O + NAD+ + Succinic semialdehyde => 2 H+ + NADH + Succinate  (cytosol)
   Genes: WP_027179997.1

18. Succinate-semialdehyde dehydrogenase (NADP), EC 1.2.1.79
   H2O + NADP+ + Succinic semialdehyde => 2 H+ + NADPH + Succinate  (cytosol)
   Genes: WP_027179997.1

19. Putrescine Transaminase, EC 2.6.1.82
   2-Oxoglutarate + Putrescine => 4-Aminobutanal + L-Glutamate  (cytosol)
   Genes: WP_027179082.1

20. Aminobutyraldehyde dehydrogenase, EC 1.2.1.3
   4-Aminobutanal + H2O + NAD+ => 4-Aminobutanoate + 2 H+ + NADH  (cytosol)

21. Pyrroline-5-carboxylate reductase, EC 1.5.1.2
   1-Pyrroline-5-carboxylate + 2 H+ + NADPH => NADP+ + L-Proline  (cytosol)
   Genes: WP_027178039.1

22. Pyrroline-5-carboxylate reductase(nadh), EC 1.5.99.8
   1-Pyrroline-5-carboxylate + 2 H+ + NADH => NAD+ + L-Proline  (cytosol)
   Genes: WP_027178039.1

23. Adenosylmethionine decarboxylase, EC 4.1.1.50
   S-Adenosyl-L-methionine + H+ => S-Adenosylmethioninamine + CO2  (cytosol)

24. Spermidine synthase, EC 2.5.1.16
   S-Adenosylmethioninamine + Putrescine => 5-Methylthioadenosine + H+ + Spermidine  (cytosol)

25. 5  methylthioadenosine phosphorylase, EC 2.4.2.28
   5-Methylthioadenosine + Phosphate => Adenine + 5-Methylthio-5-deoxy-D-ribose 1-phosphate  (cytosol)
   Genes: WP_027178051.1

26. 5-methylthioribose-1-phosphate isomerase, EC 5.3.1.23
   5-Methylthio-5-deoxy-D-ribose 1-phosphate <=> 5-Methylthio-5-deoxy-D-ribulose 1-phosphate  (cytosol)
   Genes: WP_027180110.1

27. 5-Methylthio-5-deoxy-D-ribulose 1-phosphate dehydratase, EC 4.2.1.109
   5-Methylthio-5-deoxy-D-ribulose 1-phosphate => H2O + 2,3-diketo-5-methylthio-1-phosphopentane  (cytosol)

28. 2,3-diketo-5-methylthio-1-phosphopentane degradation reaction
   3 H2O + 2 NAD+ + 2,3-diketo-5-methylthio-1-phosphopentane => Formate + 4 H+ + 2 NADH + Phosphate + 2-keto-4-methylthiobutyrate  (cytosol)

29. Aminopeptidase (pro-gly)
   H2O + L-Prolinylglycine => Glycine + L-Proline  (cytosol)
   Genes: WP_027178944.1 or WP_027179538.1

30. Carbamoyl-phosphate synthase (glutamine-hydrolysing), EC 6.3.5.5
   2 ATP + L-Glutamine + H2O + Bicarbonate => 2 ADP + Carbamoyl phosphate + L-Glutamate + 2 H+ + Phosphate  (cytosol)
   Genes: WP_027178829.1 or (WP_027178829.1 and WP_027180151.1)

Genes: WP_027178028.1, WP_027180266.1, WP_027180205.1, WP_027178551.1, WP_027178996.1, WP_027177989.1, WP_027178944.1, WP_027179538.1, WP_027179273.1, WP_027179274.1, WP_027178829.1, WP_027180151.1, WP_027180492.1, WP_027180199.1, WP_027178051.1, WP_027180110.1, WP_027178477.1, WP_027179275.1, WP_027178855.1, WP_027179614.1, WP_027179082.1, WP_027179589.1, WP_027179221.1, WP_027178039.1, WP_027179997.1, WP_084407489.1

Subsystem: Arginine and proline metabolism